A KEGG organism pathway
Organism: Caminibacter mediatlanticus (Prokaryotes > Bacteria > Campylobacterota > Caminibacter)
Projected from a reference pathway through KEGG orthologs, so not all of it need apply to this organism.

## Reactions
Succinate <=> Fumarate. Quinone + Succinate <=> Hydroquinone + Fumarate (R02164, EC 1.3.5.1). Catalysed by succinate dehydrogenase flavoprotein subunit: FE773_07265, FE773_06905; succinate dehydrogenase iron-sulfur subunit: sdhB (FE773_06900); succinate dehydrogenase cytochrome b subunit: FE773_06895.
Pyruvate => (S)-2-Acetolactate. (S)-2-Acetolactate + CO2 <=> 2 Pyruvate (R00226, EC 2.2.1.6). Catalysed by acetolactate synthase I/II/III large subunit: FE773_06870; acetolactate synthase I/III small subunit: ilvN (FE773_06865).
Pyruvate => Acetyl-CoA. 2 Reduced ferredoxin + Acetyl-CoA + CO2 + 2 H+ <=> 2 Oxidized ferredoxin + Pyruvate + CoA (R01196, EC 1.2.7.1, 1.2.7.11). Catalysed by pyruvate ferredoxin oxidoreductase alpha subunit: FE773_03130; pyruvate ferredoxin oxidoreductase beta subunit: FE773_03135; pyruvate ferredoxin oxidoreductase delta subunit: FE773_03125; pyruvate ferredoxin oxidoreductase gamma subunit: FE773_03120; 2-oxoglutarate/2-oxoacid ferredoxin oxidoreductase subunit alpha: FE773_05190; 2-oxoglutarate/2-oxoacid ferredoxin oxidoreductase subunit beta: FE773_05195.

Name of this pathway: Butanoate metabolism - Caminibacter mediatlanticus
KEGG pathway cmed00650
Class: Metabolism > Carbohydrate metabolism
